Organism: Campylobacter showae RM3277. Proteins placed by automatic annotation (unreviewed entries).

Sub-pathway: CDP-diacylglycerol from sn-glycerol 3-phosphate
Step 2 of 3: 1-acylglycerol-3-phosphate O-acyltransferase (EC 2.3.1.51). Genes: CAMSH0001_0357 (C6RF52)
  a 1-acyl-sn-glycero-3-phosphate + an acyl-CoA = a 1,2-diacyl-sn-glycero-3-phosphate + CoA [RHEA:19709]
Step 3 of 3: phosphatidate cytidylyltransferase (EC 2.7.7.41). Genes: cdsA (CAMSH0001_2377, C6RCK1), cdsA (CAMSH0001_1648, C6RH14)
  a 1,2-diacyl-sn-glycero-3-phosphate + CTP + H(+) = a CDP-1,2-diacyl-sn-glycerol + diphosphate [RHEA:16229]

Pathway: CDP-diacylglycerol biosynthesis (phospholipid metabolism) in Campylobacter showae RM3277.
